Oxidative phosphorylation in Ktedonobacter racemifer DSM 44963

Class: Energy metabolism. Proteins placed by automatic annotation (unreviewed entries).

Member: cytochrome-c oxidase (EC 7.1.1.9). Genes: Krac_8625 (D6TNG4), Krac_7161 (D6TR33)
  4 Fe(II)-[cytochrome c] + O2 + 8 H(+)(in) = 4 Fe(III)-[cytochrome c] + 2 H2O + 4 H(+)(out) [RHEA:11436]
